UDP-alpha-D-xylose biosynthesis in Azospirillum cavernae

Class: Nucleotide-sugar biosynthesis. Proteins placed by automatic annotation (unreviewed entries).

Other members. Genes: D3877_28095 (A0A418VKS4)
